Transport in Sodalis glossinidius str. 'morsitans'
Subsystem of KBase model GCF_000010085.1, a genome-scale metabolic model of Sodalis glossinidius str. 'morsitans'. It holds 65 reactions and 62 genes.
The model file names no subsystems; reactions are grouped by the subsystem or pathway that their identifiers have in BiGG, VMH, KEGG or MetaCyc, so a group may be only a fragment of its pathway.

1. L-methionine R-oxide transport via ABC system (rxn05614_c0)
   H2O [cytosol] + ATP [cytosol] + L-methionine R-oxide [extracellular space] => ADP [cytosol] + Phosphate [cytosol] + H+ [cytosol] + L-methionine R-oxide [cytosol]
   Genes: SGP1_RS17680 and SGP1_RS17675

2. Lead (Pb+2) ABC transporter (rxn10344_c0)
   H2O [cytosol] + ATP [cytosol] + Pb [cytosol] => ADP [cytosol] + Phosphate [cytosol] + H+ [cytosol] + Pb [extracellular space]
   Genes: SGP1_RS16785 and SGP1_RS23500 and SGP1_RS23495 and SGP1_RS23490 and SGP1_RS23485

3. glycine transport in/out via proton symport (rxn05582_c0), EC 2.A.3.1.-
   Glycine [extracellular space] + H+ [extracellular space] <=> Glycine [cytosol] + H+ [cytosol]
   Genes: SGP1_RS03775

4. oligopeptide-transporting ATPase (rxn05542_c0), EC 3.6.3.23, 3.A.1.5.-
   H2O [cytosol] + ATP [cytosol] + L-alanylglycine [extracellular space] => ADP [cytosol] + Phosphate [cytosol] + H+ [cytosol] + L-alanylglycine [cytosol]
   Genes: SGP1_RS12080 or (SGP1_RS08145 and SGP1_RS12070 and SGP1_RS25130) or SGP1_RS12075 or SGP1_RS00420 or SGP1_RS12060

5. Dipeptide transport via ABC system (ala-thr) (rxn05545_c0), EC 3.A.1.5.-
   H2O [cytosol] + ATP [cytosol] + ala-L-Thr-L [extracellular space] => ADP [cytosol] + Phosphate [cytosol] + H+ [cytosol] + ala-L-Thr-L [cytosol]
   Genes: SGP1_RS12080 or (SGP1_RS25130 and SGP1_RS12070 and SGP1_RS08145) or SGP1_RS12075 or SGP1_RS00420 or SGP1_RS12060

6. phosphate ABC transporter permease protein (rxn11268_c0)
   PPi [cytosol] + H+ [cytosol] => PPi [extracellular space] + H+ [extracellular space]
   Genes: SGP1_RS00580

7. Dipeptide transport via ABC system (ala-glu) (rxn05541_c0), EC 3.A.1.5.-
   H2O [cytosol] + ATP [cytosol] + ala-L-glu-L [extracellular space] => ADP [cytosol] + Phosphate [cytosol] + H+ [cytosol] + ala-L-glu-L [cytosol]
   Genes: SGP1_RS12080 or (SGP1_RS25130 and SGP1_RS12070 and SGP1_RS08145) or SGP1_RS12075 or SGP1_RS00420 or SGP1_RS12060

8. salicin transport via PEP:Pyr PTS (rxn05647_c0)
   Phosphoenolpyruvate [cytosol] + Salicin [extracellular space] <=> Pyruvate [cytosol] + Salicin-6P [cytosol]
   Genes: SGP1_RS15505

9. Branched chain amino acid:H+ symporter (Leucine) (rxn05243_c0)
   H+ [extracellular space] + L-Leucine [extracellular space] <=> H+ [cytosol] + L-Leucine [cytosol]
   Genes: SGP1_RS05595

10. oligopeptide-transporting ATPase (rxn05539_c0), EC 3.6.3.23, 3.A.1.5.-
   H2O [cytosol] + ATP [cytosol] + Cys-Gly [extracellular space] => ADP [cytosol] + Phosphate [cytosol] + H+ [cytosol] + Cys-Gly [cytosol]
   Genes: SGP1_RS12080 or (SGP1_RS25130 and SGP1_RS12070 and SGP1_RS08145) or SGP1_RS12075 or SGP1_RS00420 or SGP1_RS12060

11. nickel transport via ABC system (rxn05174_c0), EC 3.6.3.24, 7.2.2.i
   H2O [cytosol] + ATP [cytosol] + Ni2+ [extracellular space] => ADP [cytosol] + Phosphate [cytosol] + H+ [cytosol] + Ni2+ [cytosol]
   Genes: SGP1_RS25145

12. hexanesulfonate transport via ABC system (rxn05585_c0)
   H2O [cytosol] + ATP [cytosol] + hexanesulfonate [extracellular space] => ADP [cytosol] + Phosphate [cytosol] + H+ [cytosol] + hexanesulfonate [cytosol]
   Genes: SGP1_RS19640

13. oligopeptide-transporting ATPase (rxn05535_c0), EC 3.6.3.23, 3.A.1.5.-
   H2O [cytosol] + ATP [cytosol] + Gly-Met [extracellular space] => ADP [cytosol] + Phosphate [cytosol] + H+ [cytosol] + Gly-Met [cytosol]
   Genes: SGP1_RS12080 or (SGP1_RS25130 and SGP1_RS12070 and SGP1_RS08145) or SGP1_RS12075 or SGP1_RS00420 or SGP1_RS12060

14. Proline-specific permease (rxn05564_c0)
   H+ [extracellular space] + GABA [extracellular space] <=> H+ [cytosol] + GABA [cytosol]
   Genes: SGP1_RS01630

15. cytochrome oxidase bo3 (ubiquinol-8: 2.5 protons) (rxn10113_c0)
   0.5 O2 [cytosol] + 2.5 H+ [cytosol] + Ubiquinol-8 [cytosol] => H2O [cytosol] + 2.5 H+ [extracellular space] + Ubiquinone-8 [cytosol]
   Genes: SGP1_RS05740 or SGP1_RS05730 or SGP1_RS05725 or SGP1_RS05735 or (SGP1_RS07540 and SGP1_RS07545) or SGP1_RS07500 or (SGP1_RS09495 and SGP1_RS09540 and SGP1_RS09500)

16. oligopeptide-transporting ATPase (rxn05533_c0), EC 3.6.3.23, 3.A.1.5.-
   H2O [cytosol] + ATP [cytosol] + ala-L-asp-L [extracellular space] => ADP [cytosol] + Phosphate [cytosol] + H+ [cytosol] + ala-L-asp-L [cytosol]
   Genes: SGP1_RS12080 or (SGP1_RS08145 and SGP1_RS12070 and SGP1_RS25130) or SGP1_RS12075 or SGP1_RS00420 or SGP1_RS12060

17. Branched chain amino acid:H+ symporter (Isoleucine) (rxn05244_c0)
   H+ [extracellular space] + L-Isoleucine [extracellular space] <=> H+ [cytosol] + L-Isoleucine [cytosol]
   Genes: SGP1_RS05595

18. Gly-Phe ABC transporters (rxn12850_c0), EC 3.A.1.5.-
   H2O [cytosol] + ATP [cytosol] + Gly-Phe [extracellular space] => ADP [cytosol] + Phosphate [cytosol] + H+ [cytosol] + Gly-Phe [cytosol]
   Genes: SGP1_RS12080 or (SGP1_RS25130 and SGP1_RS12070 and SGP1_RS08145) or SGP1_RS12075 or SGP1_RS00420 or SGP1_RS12060

19. SERt2 (rxn05307_c0), EC 2.A.42.-.-
   L-Serine [extracellular space] + H+ [extracellular space] <=> L-Serine [cytosol] + H+ [cytosol]
   Genes: SGP1_RS07890

20. Aspartate-H+ symport (rxn05217_c0)
   L-Aspartate [extracellular space] + H+ [extracellular space] <=> L-Aspartate [cytosol] + H+ [cytosol]
   Genes: SGP1_RS19580

21. L-alanine transport in via proton symport (rxn05496_c0)
   L-Alanine [extracellular space] + H+ [extracellular space] <=> L-Alanine [cytosol] + H+ [cytosol]
   Genes: SGP1_RS03775

22. Gly-Cys ABC transporters (rxn12848_c0), EC 3.A.1.5.-
   H2O [cytosol] + ATP [cytosol] + Gly-Cys [extracellular space] => ADP [cytosol] + Phosphate [cytosol] + H+ [cytosol] + Gly-Cys [cytosol]
   Genes: SGP1_RS12080 or (SGP1_RS08145 and SGP1_RS12070 and SGP1_RS25130) or SGP1_RS12075 or SGP1_RS00420 or SGP1_RS12060

23. oligopeptide-transporting ATPase (rxn05547_c0), EC 3.6.3.23, 3.A.1.5.-
   H2O [cytosol] + ATP [cytosol] + Gly-Gln [extracellular space] => ADP [cytosol] + Phosphate [cytosol] + H+ [cytosol] + Gly-Gln [cytosol]
   Genes: SGP1_RS12080 or (SGP1_RS08145 and SGP1_RS12070 and SGP1_RS25130) or SGP1_RS12075 or SGP1_RS00420 or SGP1_RS12060

24. allantoin transport in via proton symport (rxn05682_c0)
   H+ [extracellular space] + Allantoin [extracellular space] <=> H+ [cytosol] + Allantoin [cytosol]
   Genes: SGP1_RS13085 and SGP1_RS00530

25. ATP phosphohydrolase (vitamin B12-importing) (rxn05515_c0), EC 3.6.3.33
   H2O [cytosol] + ATP [cytosol] + Vitamin B12r [extracellular space] => ADP [cytosol] + Phosphate [cytosol] + H+ [cytosol] + Vitamin B12r [cytosol]
   Genes: SGP1_RS04480

26. cytosine transport in via proton symport (rxn05527_c0)
   H+ [extracellular space] + Cytosine [extracellular space] <=> H+ [cytosol] + Cytosine [cytosol]
   Genes: SGP1_RS13085 and SGP1_RS00530

27. Thiamine transporter (rxn09657_c0)
   H+ [extracellular space] + Thiamin [extracellular space] <=> H+ [cytosol] + Thiamin [cytosol]
   Genes: SGP1_RS13085 and SGP1_RS00530

28. monosaccharide-transporting ATPase (rxn05549_c0), EC 3.6.3.17
   H2O [cytosol] + ATP [cytosol] + Thyminose [extracellular space] => ADP [cytosol] + Phosphate [cytosol] + H+ [cytosol] + Thyminose [cytosol]
   Genes: SGP1_RS05265 and SGP1_RS24560 and SGP1_RS09780 and SGP1_RS24565 and SGP1_RS05260 and SGP1_RS21760

29. Inorganic phosphate transporter (rxn05312_c0), EC 2.A.20.-.-
   Phosphate [cytosol] + H+ [cytosol] => Phosphate [extracellular space] + H+ [extracellular space]
   Genes: SGP1_RS00580

30. L-tryptophan transport in via proton symport (rxn05663_c0), EC 2.A.3.1.-
   L-Tryptophan [extracellular space] + H+ [extracellular space] <=> L-Tryptophan [cytosol] + H+ [cytosol]
   Genes: SGP1_RS04105

31. Gly-Try ABC transporters (rxn12851_c0), EC 3.A.1.5.-
   H2O [cytosol] + ATP [cytosol] + Gly-Tyr [extracellular space] => ADP [cytosol] + Phosphate [cytosol] + H+ [cytosol] + Gly-Tyr [cytosol]
   Genes: SGP1_RS12080 or (SGP1_RS25130 and SGP1_RS12070 and SGP1_RS08145) or SGP1_RS12075 or SGP1_RS00420 or SGP1_RS12060

32. Proton sodium antiport (rxn05209_c0)
   H+ [cytosol] + Na+ [extracellular space] <=> H+ [extracellular space] + Na+ [cytosol]
   Genes: SGP1_RS03805

33. D-glucarate transport via proton symport, reversible (rxn05572_c0), EC 2.A.3.1.-
   H+ [extracellular space] + D-Glucarate [extracellular space] <=> H+ [cytosol] + D-Glucarate [cytosol]
   Genes: SGP1_RS25435 and SGP1_RS25430

34. cobalt transport in/out via permease (no H+) (rxn10474_c0)
   Co2+ [cytosol] <=> Co2+ [extracellular space]
   Genes: SGP1_RS21285

35. L-methionine S-oxide transport via ABC system (rxn05613_c0)
   H2O [cytosol] + ATP [cytosol] + L-Methionine S-oxide [extracellular space] => ADP [cytosol] + Phosphate [cytosol] + H+ [cytosol] + L-Methionine S-oxide [cytosol]
   Genes: SGP1_RS17680 and SGP1_RS17675

36. chlorideion transport out via diffusion (rxn10473_c0)
   Cl- [cytosol] <=> Cl- [extracellular space]
   Genes: SGP1_RS16705

37. oligopeptide-transporting ATPase (rxn05544_c0), EC 3.6.3.23, 3.A.1.5.-
   H2O [cytosol] + ATP [cytosol] + Ala-Leu [extracellular space] => ADP [cytosol] + Phosphate [cytosol] + H+ [cytosol] + Ala-Leu [cytosol]
   Genes: SGP1_RS12080 or (SGP1_RS08145 and SGP1_RS12070 and SGP1_RS25130) or SGP1_RS12075 or SGP1_RS00420 or SGP1_RS12060

38. cysteate transport via ABC system (rxn05599_c0)
   H2O [cytosol] + ATP [cytosol] + L-Cysteate [extracellular space] => ADP [cytosol] + Phosphate [cytosol] + H+ [cytosol] + L-Cysteate [cytosol]
   Genes: SGP1_RS19640

39. oligopeptide-transporting ATPase (rxn05537_c0), EC 3.6.3.23
   H2O [cytosol] + ATP [cytosol] + gly-asp-L [extracellular space] => ADP [cytosol] + Phosphate [cytosol] + H+ [cytosol] + gly-asp-L [cytosol]
   Genes: SGP1_RS12080 or (SGP1_RS08145 and SGP1_RS12070 and SGP1_RS25130) or SGP1_RS12075 or SGP1_RS00420 or SGP1_RS12060

40. nitrate transport in via proton symport (rxn05627_c0)
   H+ [extracellular space] + Nitrate [extracellular space] <=> H+ [cytosol] + Nitrate [cytosol]
   Genes: SGP1_RS13610

41. MOPS transport via ABC system (rxn05620_c0)
   H2O [cytosol] + ATP [cytosol] + MOPS [extracellular space] => ADP [cytosol] + Phosphate [cytosol] + H+ [cytosol] + MOPS [cytosol]
   Genes: SGP1_RS19640

42. Hypoxanthine ion-coupled transport (rxn05201_c0)
   H+ [extracellular space] + HYXN [extracellular space] <=> H+ [cytosol] + HYXN [cytosol]
   Genes: SGP1_RS09730

43. Dipeptide transport via ABC system (gly-pro-L) (rxn05538_c0), EC 3.A.1.5.-
   H2O [cytosol] + ATP [cytosol] + gly-pro-L [extracellular space] => ADP [cytosol] + Phosphate [cytosol] + H+ [cytosol] + gly-pro-L [cytosol]
   Genes: SGP1_RS12080 or (SGP1_RS08145 and SGP1_RS12070 and SGP1_RS25130) or SGP1_RS12075 or SGP1_RS00420 or SGP1_RS12060

44. sulfate transport in via proton symport (rxn05651_c0), EC 2.A.53.-.-
   Sulfate [extracellular space] + H+ [extracellular space] <=> Sulfate [cytosol] + H+ [cytosol]
   Genes: SGP1_RS16655

45. D-ribose transport out via ABC system (rxn05644_c0), EC 3.A.1.2.-
   H2O [cytosol] + ATP [cytosol] + D-Ribose [cytosol] => ADP [cytosol] + Phosphate [cytosol] + H+ [cytosol] + D-Ribose [extracellular space]
   Genes: SGP1_RS05265 and SGP1_RS24560 and SGP1_RS09780 and SGP1_RS24565 and SGP1_RS05260 and SGP1_RS21760

46. Gly-Leu ABC transporters (rxn12849_c0), EC 3.A.1.5.-
   H2O [cytosol] + ATP [cytosol] + Gly-Leu [extracellular space] => ADP [cytosol] + Phosphate [cytosol] + H+ [cytosol] + Gly-Leu [cytosol]
   Genes: SGP1_RS12080 or (SGP1_RS25130 and SGP1_RS12070 and SGP1_RS08145) or SGP1_RS12075 or SGP1_RS00420 or SGP1_RS12060

47. TYRt6 (rxn05301_c0), EC 2.A.3.1.-
   H+ [extracellular space] + L-Tyrosine [extracellular space] <=> H+ [cytosol] + L-Tyrosine [cytosol]
   Genes: SGP1_RS04105

48. ABC-type manganese permease complex (rxn05149_c0), EC 3.6.3.35, 3.A.1.15.-, 7.2.2.c
   H2O [cytosol] + ATP [cytosol] + Mn2+ [extracellular space] => ADP [cytosol] + Phosphate [cytosol] + Mn2+ [cytosol] + H+ [cytosol]
   Genes: SGP1_RS13945 and SGP1_RS13510 and SGP1_RS13950 and SGP1_RS13505 and SGP1_RS13495 and SGP1_RS25730 and SGP1_RS01780 and SGP1_RS01790 and SGP1_RS25735

49. O2 transport via diffusion (rxn05468_c0)
   O2 [extracellular space] <=> O2 [cytosol]

50. Vitamin ABC transport (rxn05187_c0)
   H2O [cytosol] + ATP [cytosol] + Vitamin B12 [extracellular space] => ADP [cytosol] + Phosphate [cytosol] + H+ [cytosol] + Vitamin B12 [cytosol]
   Genes: SGP1_RS04480

51. Dipeptide transport via ABC system (gly-glu) (rxn05534_c0)
   H2O [cytosol] + ATP [cytosol] + gly-glu-L [extracellular space] => ADP [cytosol] + Phosphate [cytosol] + H+ [cytosol] + gly-glu-L [cytosol]
   Genes: SGP1_RS12080 or (SGP1_RS08145 and SGP1_RS12070 and SGP1_RS25130) or SGP1_RS12075 or SGP1_RS00420 or SGP1_RS12060

52. L-valine transport in via proton symport (rxn05669_c0)
   H+ [extracellular space] + L-Valine [extracellular space] <=> H+ [cytosol] + L-Valine [cytosol]
   Genes: SGP1_RS05595

53. oligopeptide-transporting ATPase (rxn05540_c0), EC 3.6.3.23, 3.A.1.5.-
   H2O [cytosol] + ATP [cytosol] + Ala-Gln [extracellular space] => ADP [cytosol] + Phosphate [cytosol] + H+ [cytosol] + Ala-Gln [cytosol]
   Genes: SGP1_RS12080 or (SGP1_RS08145 and SGP1_RS12070 and SGP1_RS25130) or SGP1_RS12075 or SGP1_RS00420 or SGP1_RS12060

54. Uracil permease (rxn05197_c0), EC 2.A.40.-.-
   H+ [extracellular space] + Uracil [extracellular space] <=> H+ [cytosol] + Uracil [cytosol]
   Genes: (SGP1_RS13085 and SGP1_RS00530) or (SGP1_RS15685 and SGP1_RS15675)

55. Dipeptide transport via ABC system (met-ala) (rxn05536_c0), EC 3.A.1.5.-
   H2O [cytosol] + ATP [cytosol] + met-L-ala-L [extracellular space] => ADP [cytosol] + Phosphate [cytosol] + H+ [cytosol] + met-L-ala-L [cytosol]
   Genes: SGP1_RS12080 or (SGP1_RS25130 and SGP1_RS12070 and SGP1_RS08145) or SGP1_RS12075 or SGP1_RS00420 or SGP1_RS12060

56. Dipeptide transport via ABC system (gly-asn) (rxn05546_c0), EC 3.A.1.5.-
   H2O [cytosol] + ATP [cytosol] + gly-asn-L [extracellular space] => ADP [cytosol] + Phosphate [cytosol] + H+ [cytosol] + gly-asn-L [cytosol]
   Genes: SGP1_RS12080 or (SGP1_RS25130 and SGP1_RS12070 and SGP1_RS08145) or SGP1_RS12075 or SGP1_RS00420 or SGP1_RS12060

57. oligopeptide-transporting ATPase (rxn05543_c0), EC 3.6.3.23, 3.A.1.5.-
   H2O [cytosol] + ATP [cytosol] + Ala-His [extracellular space] => ADP [cytosol] + Phosphate [cytosol] + H+ [cytosol] + Ala-His [cytosol]
   Genes: SGP1_RS12080 or (SGP1_RS25130 and SGP1_RS12070 and SGP1_RS08145) or SGP1_RS12075 or SGP1_RS00420 or SGP1_RS12060

58. PHEt6 (rxn05306_c0), EC 2.A.3.1.-
   L-Phenylalanine [extracellular space] + H+ [extracellular space] <=> L-Phenylalanine [cytosol] + H+ [cytosol]
   Genes: SGP1_RS04105

59. CO2 transporter via diffusion (rxn05467_c0)
   CO2 [extracellular space] <=> CO2 [cytosol]

60. transport of 4-hydroxybenzyl alcohol [extraorganism-cytosol](passive) (rxn12376_c0)
   4-Hydroxy-benzylalcohol [cytosol] => 4-Hydroxy-benzylalcohol [extracellular space]

61. Ammonia transport via diffusion (rxn05466_c0)
   NH3 [extracellular space] => NH3 [cytosol]

62. Copper transport via ABC system (rxn10481_c0)
   H2O [cytosol] + ATP [cytosol] + Cu2+ [extracellular space] => ADP [cytosol] + Phosphate [cytosol] + Cu2+ [cytosol] + H+ [cytosol]
   Genes: SGP1_RS16785 and SGP1_RS23500 and SGP1_RS23495 and SGP1_RS23490 and SGP1_RS23485

63. Copper-transporting ATPase (rxn05528_c0), EC 3.6.3.-, 3.6.3.4, 3.A.3.-.-
   H2O [cytosol] + ATP [cytosol] + Cu2+ [cytosol] => ADP [cytosol] + Phosphate [cytosol] + Cu2+ [extracellular space] + H+ [cytosol]
   Genes: SGP1_RS16785 and SGP1_RS23500 and SGP1_RS23495 and SGP1_RS23490 and SGP1_RS23485

64. Mg2+-importing ATPase (rxn10571_c0), EC 3.6.3.2, 7.2.2.m
   H2O [cytosol] + ATP [cytosol] + Mg [extracellular space] => ADP [cytosol] + Phosphate [cytosol] + H+ [cytosol] + Mg [cytosol]

65. magnesium transport in/out via permease (no H+) (rxn05616_c0), EC 1.A.35.-.-
   Mg [cytosol] <=> Mg [extracellular space]
   Genes: SGP1_RS21285